Chromatin organisation > nucleosome remodeling > SWI/SNF chromatin remodeling complexes > plant-specific components > component DSSP-related
Oryza brachyantha, MapMan bin assignment (PLAZA 5.0)

Identifier: 12.4.1.3.3
Parent bin: Chromatin organisation > nucleosome remodeling > SWI/SNF chromatin remodeling complexes > plant-specific components

Genes assigned to this bin (2):
- LOC102702080 (uncharacterized LOC102702080)
- LOC102721146 (hornerin-like)
